Organism: Punica granatum
Source: MapMan bin assignment (PLAZA 5.0)

Genes assigned to this bin (2):
- PGR031G0373
- PGR142G0715

MapMan bin: Protein biosynthesis > ribosome biogenesis > large ribosomal subunit (LSU) > LSU proteome > component RPL15
Identifier: 17.1.2.1.16
Parent bin: Protein biosynthesis > ribosome biogenesis > large ribosomal subunit (LSU) > LSU proteome
